A KEGG organism pathway
Organism: Paenibacillus cellulosilyticus (Prokaryotes > Bacteria > Bacilli > Paenibacillus)
Genes are placed on KEGG's reference pathway by orthology. The organism may not use every step.

[Reactions]
Propanoyl-CoA <=> Propenoyl-CoA. Electron-transferring flavoprotein + Propanoyl-CoA <=> Reduced electron-transferring flavoprotein + Propenoyl-CoA (R04432, EC 1.3.8.1). Catalysed by butyryl-CoA dehydrogenase: HUB94_17475.
3-Oxopropanoate => Acetyl-CoA. 3-Oxopropanoate + CoA + NAD+ <=> Acetyl-CoA + CO2 + NADH + H+ (R00705, EC 1.2.1.18, 1.2.1.27). Catalysed by malonate-semialdehyde dehydrogenase (acetylating) / methylmalonate-semialdehyde dehydrogenase: HUB94_05345.
3-Oxopropanoate => Acetyl-CoA. 3-Oxopropanoate + CoA + NADP+ <=> Acetyl-CoA + CO2 + NADPH + H+ (R00706, EC 1.2.1.18). Catalysed by malonate-semialdehyde dehydrogenase (acetylating) / methylmalonate-semialdehyde dehydrogenase: HUB94_05345.
beta-Alanine => Pantothenate. ATP + (R)-Pantoate + beta-Alanine <=> AMP + Diphosphate + Pantothenate (R02473, EC 6.3.2.1). Catalysed by pantoate--beta-alanine ligase: HUB94_14215.
L-Aspartate => beta-Alanine. L-Aspartate <=> beta-Alanine + CO2 (R00489, EC 4.1.1.11). Catalysed by aspartate 1-decarboxylase: panD (HUB94_14220).
3-Aminopropanal => beta-Alanine. 3-Aminopropanal + NAD+ + H2O <=> beta-Alanine + NADH + H+ (R00904, EC 1.2.1.3). Catalysed by aldehyde dehydrogenase (NAD+): HUB94_28210, HUB94_09590.
4-Aminobutyraldehyde => 4-Aminobutanoate. 4-Aminobutyraldehyde + NAD+ + H2O <=> 4-Aminobutanoate + NADH + H+ (R02549, EC 1.2.1.3). Catalysed by aldehyde dehydrogenase (NAD+): HUB94_28210, HUB94_09590.
1,3-Diaminopropane => 3-Aminopropanal. 1,3-Diaminopropane + Oxygen + H2O <=> 3-Aminopropanal + Ammonia + Hydrogen peroxide (R03139, EC 1.4.3.21). Catalysed by primary-amine oxidase: HUB94_23410.

This pathway is beta-Alanine metabolism - Paenibacillus cellulosilyticus.
KEGG pathway pcel00410
Class: Metabolism > Metabolism of other amino acids
